Organism: Rattus norvegicus (translated from human by orthology)
Evidence: text mining, prediction, high-throughput screens or automatic expansion of pathway diagrams; not curated as such by hand

Text-mined or predicted regulation:
Transcription factors without a cited paper, each regulates transcription of [this gene product]: A6IXY6, Nfyb [ENCODE-proximal]; E2f4 [ENCODE-proximal, PAZAR, DoRothEA confidence D]; Ets1, Fos, Foxa1, Gata2, Gata3, Hnf4a, Tfap2c [PAZAR, DoRothEA confidence D]; Sox11 [ReMap, DoRothEA confidence D]

Target: Zwint
Identifier: Q8VIL3
Protein name: Outer kinetochore KNL1 complex subunit ZWINT